Organism: Zea mays CML103
Source: MaizeGDB_E2P2_CML103 E2P2 pathway table (computationally predicted pathway/genome database)

Reactions in order:
1. D-ribulose 5-phosphate => aldehydo-D-arabinose 5-phosphate (EC 5.3.1.13)
   enzyme: arabinose-5-phosphate isomerase, encoded by Zm00021ab210760, Zm00021ab235310
2. aldehydo-D-arabinose 5-phosphate <=> D-arabinofuranose 5-phosphate (spontaneous)
3. D-arabinofuranose 5-phosphate + H2O + phosphoenolpyruvate => 3-deoxy-D-manno-octulosonate 8-phosphate + phosphate (EC 2.5.1.55)
   enzyme: 3-deoxy-8-phosphooctulonate synthase, encoded by Zm00021ab139400
4. 3-deoxy-D-manno-octulosonate 8-phosphate + H2O => 3-deoxy-α-D-manno-2-octulosonate + phosphate (EC 3.1.3.45)
   no enzyme is linked to this step in the database
5. 3-deoxy-α-D-manno-2-octulosonate + CTP => CMP-3-deoxy-β-D-manno-octulosonate + diphosphate (EC 2.7.7.38)
   enzyme: 3-deoxy-manno-octulosonate cytidylyltransferase, encoded by Zm00021ab349670

Genes (4): Zm00021ab210760, Zm00021ab235310, Zm00021ab139400, Zm00021ab349670

Pathway name: CMP-3-deoxy-D-manno-octulosonate biosynthesis

Identifier: PWY-1269
Synonyms: CMP-Kdo biosynthesis I
Pathway class: CMP-3-deoxy-D-manno-octulosonate Biosynthesis
Linked pathways: CMP-3-deoxy-β-D-manno-octulosonate -> Kdo transfer to lipid IVA I
Evidence in the reference record: experimental

Summary (from the reference record of this pathway):
This pathway is almost identical to CMP-KDO biosynthesis II (from D-arabinose 5-phosphate), were it not for the first step (D-arabinose 5-phosphate ← D-ribulose 5-phosphate) which has not been shown to exist in plants yet. The existence of a potential arabinose 5-phosphate isomerase has however been postulated, and a gene sharing sequence homology with the E. coli gene (kdsD) encoding this enzyme has been brought forward [PMID 15070398].
